A KEGG organism pathway
Organism: Methylomarinovum tepidoasis (Prokaryotes > Bacteria > other Gammaproteobacteria > Methylomarinovum)
Genes are placed on KEGG's reference pathway by orthology. The organism may not use every step.
Only part of this genome's gene assignments is listed here.

Genes
  MIN45_P0373: 5-methyltetrahydrofolate--homocysteine methyltransferase [K00548; EC 2.1.1.13]

This pathway is Cobalamin transport and metabolism - Methylomarinovum tepidoasis.
KEGG pathway meiy04980
Class: Organismal Systems > Digestive system
